Propanoate metabolism - Magnetospirillum gryphiswaldense MSR-1
KEGG pathway mgry00640
Organism: Magnetospirillum gryphiswaldense MSR-1 (Prokaryotes > Bacteria > Alphaproteobacteria > Magnetospirillum)
Derived from the reference map by orthology, which does not show that the pathway is active here.
Class: Metabolism > Carbohydrate metabolism

[Propanoyl-CoA metabolism, propanoyl-CoA => succinyl-CoA (module M00741, complete in this genome)]
Step 1: Propanoyl-CoA => (S)-Methylmalonyl-CoA. ATP + Propanoyl-CoA + HCO3- <=> ADP + Orthophosphate + (S)-Methylmalonyl-CoA (R01859, EC 6.4.1.3). Catalysed by propionyl-CoA carboxylase alpha subunit: accA1_3 (MSR1_28800); propionyl-CoA carboxylase beta subunit: accD5 (MSR1_28810).
Step 2: (S)-Methylmalonyl-CoA <=> (R)-Methylmalonyl-CoA. (R)-Methylmalonyl-CoA <=> (S)-Methylmalonyl-CoA (R02765, EC 5.1.99.1). Catalysed by methylmalonyl-CoA/ethylmalonyl-CoA epimerase: MSR1_11610.
Step 3: (R)-Methylmalonyl-CoA <=> Succinyl-CoA (R00833, EC 5.4.99.2). Catalysed by methylmalonyl-CoA mutase: scpA_2 (MSR1_29810).

[Further reactions]
  Propanoyl-CoA <=> Propenoyl-CoA. Electron-transferring flavoprotein + Propanoyl-CoA <=> Reduced electron-transferring flavoprotein + Propenoyl-CoA (R04432, EC 1.3.8.1). Catalysed by butyryl-CoA dehydrogenase: mmgC_4 (MSR1_20060).
  Propenoyl-CoA <=> 3-Hydroxypropionyl-CoA. 3-Hydroxypropionyl-CoA <=> Propenoyl-CoA + H2O (R03045, EC 4.2.1.17). Catalysed by enoyl-CoA hydratase: paaF_2 (MSR1_29000), echA8_3 (MSR1_34610).
  (Z)-But-2-ene-1,2,3-tricarboxylate <=> (2S,3R)-3-Hydroxybutane-1,2,3-tricarboxylate. (2S,3R)-3-Hydroxybutane-1,2,3-tricarboxylate <=> (Z)-But-2-ene-1,2,3-tricarboxylate + H2O (R04425, EC 4.2.1.99). Catalysed by aconitate hydratase 2 / 2-methylisocitrate dehydratase: acnB (MSR1_29060).
  Propanoyl-CoA <=> Propionyladenylate. Propionyladenylate + CoA <=> AMP + Propanoyl-CoA (R00926, EC 6.2.1.1, 6.2.1.17). Catalysed by acetyl-CoA synthetase: acsA_1 (MSR1_04650), acsA_4 (MSR1_24870), acsA_5 (MSR1_35620), acsA_3 (MSR1_15070); propionyl-CoA synthetase: acsA_2 (MSR1_07780).
  Propionyladenylate <=> Propanoate. ATP + Propanoate <=> Diphosphate + Propionyladenylate (R01354, EC 6.2.1.1, 6.2.1.17). Catalysed by acetyl-CoA synthetase: acsA_1, acsA_4, acsA_5, acsA_3; propionyl-CoA synthetase: acsA_2.
  Propanoyl-CoA => 2-Oxobutanoate. 2 Oxidized ferredoxin + 2-Oxobutanoate + CoA <=> 2 Reduced ferredoxin + Propanoyl-CoA + CO2 + 2 H+ (R01199, EC 1.2.7.1). Catalysed by pyruvate ferredoxin oxidoreductase alpha subunit: porA (MSR1_11920); pyruvate ferredoxin oxidoreductase beta subunit: porB (MSR1_11930); pyruvate ferredoxin oxidoreductase gamma subunit: porC (MSR1_11910).
  Propanoyl phosphate <=> Propanoyl-CoA. Propanoyl-CoA + Orthophosphate <=> Propanoyl phosphate + CoA (R00921, EC 2.3.1.8). Catalysed by phosphate acetyltransferase: pta (MSR1_12440).
  Enzyme N6-(dihydrolipoyl)lysine => Enzyme N6-(lipoyl)lysine. Enzyme N6-(dihydrolipoyl)lysine + NAD+ <=> Enzyme N6-(lipoyl)lysine + NADH + H+ (R07618, EC 1.8.1.4). Catalysed by dihydrolipoyl dehydrogenase: lpd3 (MSR1_27340), lpd (MSR1_12880).
  Propanoate <=> Propanoyl phosphate. ATP + Propanoate <=> ADP + Propanoyl phosphate (R01353, EC 2.7.2.1). Catalysed by acetate kinase: ackA (MSR1_12430).
  Propenoyl-CoA => Propanoyl-CoA. Propanoyl-CoA + NADP+ <=> Propenoyl-CoA + NADPH + H+ (R00919, EC 1.3.1.-). Catalysed by acrylyl-CoA reductase (NADPH): acuI (MSR1_00830).
  Acetyl-CoA => Malonyl-CoA. ATP + Acetyl-CoA + HCO3- <=> ADP + Orthophosphate + Malonyl-CoA (R00742, EC 6.4.1.2). Catalysed by acetyl-CoA carboxylase, biotin carboxylase subunit: accC (MSR1_16790); acetyl-CoA carboxylase carboxyl transferase subunit alpha: accA (MSR1_33170); acetyl-CoA carboxylase carboxyl transferase subunit beta: accD (MSR1_05690); acetyl-CoA carboxylase biotin carboxyl carrier protein: accB (MSR1_16780).
  Malonyl-CoA => Acetyl-CoA. Malonyl-CoA <=> Acetyl-CoA + CO2 (R00233, EC 4.1.1.9). Catalysed by malonyl-CoA decarboxylase: MSR1_09290.
  Succinate <=> Succinyl-CoA. ATP + Succinate + CoA <=> ADP + Orthophosphate + Succinyl-CoA (R00405, EC 6.2.1.5). Catalysed by succinyl-CoA synthetase alpha subunit: sucD (MSR1_27370); succinyl-CoA synthetase beta subunit: sucC (MSR1_27380).
  Methylglyoxal => Hydroxyacetone. Methylglyoxal + NADPH + H+ <=> Hydroxyacetone + NADP+ (R02528, EC 1.1.1.-). Catalysed by NADP-dependent alcohol dehydrogenase: yqhD (MSR1_13610).

[Compounds on the reference map, across all species]
Acetyl-CoA; Succinate; Thiamin diphosphate; Malonyl-CoA; Succinyl-CoA; beta-Alanine; Propanoyl-CoA; 2-Oxobutanoate; Glycerone phosphate; Propanoate; (S)-Lactate; 3-Oxopropanoate; (S)-Lactaldehyde; Propanal; Acrylic acid; Methylglyoxal; Propane-1,2-diol; (S)-Methylmalonyl-CoA; Propynoate; Lactoyl-CoA; Propenoyl-CoA; 3-Hydroxypropanoate; (R)-Methylmalonyl-CoA; Methylmalonate; 2-Methylcitrate; beta-Alanyl-CoA; Propanoyl phosphate; (Z)-But-2-ene-1,2,3-tricarboxylate; (2S,3R)-3-Hydroxybutane-1,2,3-tricarboxylate; Hydroxyacetone; 3-Hydroxypropionyl-CoA; Propane-1-ol; Propionyladenylate; 2-Hydroxybutanoic acid; 3-Oxopropionyl-CoA; (S)-Methylmalonate semialdehyde; Enzyme N6-(lipoyl)lysine; Enzyme N6-(dihydrolipoyl)lysine; 2-(alpha-Hydroxypropyl)thiamine diphosphate; Enzyme N6-(S-propyldihydrolipoyl)lysine; 2-Methyl-trans-aconitate

[Modules complete in this genome]
  Propanoyl-CoA metabolism, propanoyl-CoA => succinyl-CoA (M00741)

[Related pathways]
  Glycolysis / Gluconeogenesis; Citrate cycle (TCA cycle); Glycine, serine and threonine metabolism; Cysteine and methionine metabolism; Valine, leucine and isoleucine degradation; beta-Alanine metabolism; Pyruvate metabolism; C5-Branched dibasic acid metabolism; Pantothenate and CoA biosynthesis
